Pathway: Riboflavin metabolism - Campylobacter hyointestinalis
KEGG pathway chyo00740
Organism: Campylobacter hyointestinalis (Prokaryotes > Bacteria > Campylobacterota > Campylobacter)
The steps and any description are KEGG's general ones. This genome's genes are matched to them by orthology.
Class: Metabolism > Metabolism of cofactors and vitamins

## Riboflavin biosynthesis, plants and bacteria, GTP => riboflavin/FMN/FAD (module M00125, partly present)
(1) GTP => 2,5-Diamino-6-(5-phospho-D-ribosylamino)pyrimidin-4(3H)-one. GTP + 4 H2O <=> Formate + 2,5-Diamino-6-(5-phospho-D-ribosylamino)pyrimidin-4(3H)-one + 2 Orthophosphate (R00425, EC 3.5.4.25). Catalysed by GTP cyclohydrolase II: ribA (CHH_1621); 3,4-dihydroxy 2-butanone 4-phosphate synthase / GTP cyclohydrolase II: ribAB (CHH_0904).
(2) 2,5-Diamino-6-(5-phospho-D-ribosylamino)pyrimidin-4(3H)-one => 5-Amino-6-(5'-phosphoribosylamino)uracil. 2,5-Diamino-6-(5-phospho-D-ribosylamino)pyrimidin-4(3H)-one + H2O <=> 5-Amino-6-(5'-phosphoribosylamino)uracil + Ammonia (R03459, EC 3.5.4.26). Catalysed by diaminohydroxyphosphoribosylaminopyrimidine deaminase / 5-amino-6-(5-phosphoribosylamino)uracil reductase: ribD (CHH_1525).
(3) 5-Amino-6-(5'-phosphoribosylamino)uracil => 5-Amino-6-(5'-phospho-D-ribitylamino)uracil. 5-Amino-6-(5'-phospho-D-ribitylamino)uracil + NADP+ <=> 5-Amino-6-(5'-phosphoribosylamino)uracil + NADPH + H+ (R03458, EC 1.1.1.193). Catalysed by diaminohydroxyphosphoribosylaminopyrimidine deaminase / 5-amino-6-(5-phosphoribosylamino)uracil reductase: ribD.
(4) 5-Amino-6-(5'-phospho-D-ribitylamino)uracil => 5-Amino-6-(1-D-ribitylamino)uracil. Reaction R07280. No gene is listed for this step.
(5) New starting compound: D-Ribulose 5-phosphate => L-3,4-Dihydroxybutan-2-one 4-phosphate. D-Ribulose 5-phosphate <=> L-3,4-Dihydroxybutan-2-one 4-phosphate + Formate (R07281, EC 4.1.99.12). Catalysed by 3,4-dihydroxy 2-butanone 4-phosphate synthase / GTP cyclohydrolase II: ribAB.
(6) 5-Amino-6-(1-D-ribitylamino)uracil + L-3,4-Dihydroxybutan-2-one 4-phosphate => 6,7-Dimethyl-8-(D-ribityl)lumazine. 5-Amino-6-(1-D-ribitylamino)uracil + L-3,4-Dihydroxybutan-2-one 4-phosphate <=> 6,7-Dimethyl-8-(D-ribityl)lumazine + 2 H2O + Orthophosphate (R04457, EC 2.5.1.78). Catalysed by 6,7-dimethyl-8-ribityllumazine synthase: ribH (CHH_1340).
(7) 6,7-Dimethyl-8-(D-ribityl)lumazine => Riboflavin. 2 6,7-Dimethyl-8-(D-ribityl)lumazine <=> Riboflavin + 5-Amino-6-(1-D-ribitylamino)uracil (R00066, EC 2.5.1.9). Catalysed by riboflavin synthase: ribE (CHH_0316).
(8) Riboflavin => FMN. ATP + Riboflavin <=> ADP + FMN (R00549, EC 2.7.1.26). Catalysed by riboflavin kinase / FMN adenylyltransferase: ribF (CHH_0650).
(9) FMN => FAD. ATP + FMN <=> Diphosphate + FAD (R00161, EC 2.7.7.2). Catalysed by riboflavin kinase / FMN adenylyltransferase: ribF.

## Further reactions
* Dimethylallyl phosphate + Reduced FMN => Prenylated FMNH2. Dimethylallyl phosphate + Reduced FMN <=> Prenylated FMNH2 + Orthophosphate (R11225, EC 2.5.1.129). Catalysed by flavin prenyltransferase: ubiX (CHH_1651).
